Organism: Haloferax elongans ATCC BAA-1513. Proteins placed by automatic annotation (unreviewed entries).

Sub-pathway: 1,4-dihydroxy-2-naphthoate from chorismate
Step 2 of 7: 2-succinyl-5-enolpyruvyl-6-hydroxy-3-cyclohexene-1-carboxylic-acid synthase (EC 2.2.1.9). Genes: menD (C453_09768, M0HNE3)
  isochorismate + 2-oxoglutarate + H(+) = 5-enolpyruvoyl-6-hydroxy-2-succinyl-cyclohex-3-ene-1-carboxylate + CO2 [RHEA:25593]
Step 4 of 7: o-succinylbenzoate synthase (EC 4.2.1.113). Genes: menC (C453_09728, M0HQW0)
  (1R,6R)-6-hydroxy-2-succinyl-cyclohexa-2,4-diene-1-carboxylate = 2-succinylbenzoate + H2O [RHEA:10196]
Step 5 of 7: o-succinylbenzoate--CoA ligase (EC 6.2.1.26). Genes: menE (C453_09298, M0HNE5)
  2-succinylbenzoate + ATP + CoA = 2-succinylbenzoyl-CoA + AMP + diphosphate [RHEA:17009]
Step 6 of 7: 1,4-dihydroxy-2-naphthoyl-CoA synthase (EC 4.1.3.36). Genes: menB (C453_09748, M0HNM5)
  2-succinylbenzoyl-CoA + H(+) = 1,4-dihydroxy-2-naphthoyl-CoA + H2O [RHEA:26562]

Pathway: 1,4-dihydroxy-2-naphthoate biosynthesis (quinol/quinone metabolism) in Haloferax elongans ATCC BAA-1513.
